streptorubin B biosynthesis in Roseitalea porphyridii
Subsystem of Roseitalea-porphyridii (paromita98/RECONSTRUCTION-OF-GENOME-SCALE-METABOLIC-MODEL), a genome-scale metabolic model of Roseitalea porphyridii. It holds 59 reactions and 11 genes.

1. Dodecanoyl-[acyl-carrier protein]:malonyl-CoA C-acyltransferase(decarboxylating, oxoacyl- and enoyl-reducing), EC 1.3.1.9
   H+ + NADH + (2E)-Dodecenoyl-[acp] -> NAD + Dodecanoyl-ACP  (cytosol)
   Genes: NZ_CP036532_1_441983_443503 or NZ_CP036532_1_682438_681659 or NZ_CP036532_1_918124_916592 or NZ_CP036532_1_989057_988296

2. dodecanoyl-[acyl-carrier-protein]:malonyl-[acyl-carrier-protein] C-acyltransferase (decarboxylating), EC 2.3.1.179, 2.3.1.41
   H+ + Dodecanoyl-ACP + Malonyl-acyl-carrierprotein- -> CO2 + 3-oxotetradecanoyl-acp + ACP  (cytosol)
   Genes: NZ_CP036532_1_1339208_1340461 or NZ_CP036532_1_139637_140842 or NZ_CP036532_1_1434014_1434982 or NZ_CP036532_1_2526525_2527781 or NZ_CP036532_1_441983_443503 or NZ_CP036532_1_683691_682477 or NZ_CP036532_1_918124_916592

3. (3R)-3-Hydroxytetradecanoyl-[acyl-carrier-protein]:NADP+ oxidoreductase, EC 1.1.1.100
   NADP + HMA <-> H+ + NADPH + 3-oxotetradecanoyl-acp  (cytosol)
   Genes: NZ_CP036532_1_1338063_1338797 or NZ_CP036532_1_441983_443503 or NZ_CP036532_1_918124_916592

4. acetyl-CoA:[acyl-carrier-protein] S-acetyltransferase, EC 2.3.1.180
   Acetyl-CoA + ACP <-> CoA + Acetyl-ACP  (cytosol)
   Genes: NZ_CP036532_1_1434014_1434982 or NZ_CP036532_1_441983_443503 or NZ_CP036532_1_918124_916592

5. Acyl-[acyl-carrier-protein]:malonyl-[acyl-carrier-protein] C-acyltransferase (decarboxylating), EC 2.3.1.179, 2.3.1.41
   H+ + Malonyl-acyl-carrierprotein- + Acetyl-ACP -> CO2 + Acetoacetyl-ACP + ACP  (cytosol)
   Genes: NZ_CP036532_1_1339208_1340461 or NZ_CP036532_1_139637_140842 or NZ_CP036532_1_1434014_1434982 or NZ_CP036532_1_2526525_2527781 or NZ_CP036532_1_441983_443503 or NZ_CP036532_1_683691_682477 or NZ_CP036532_1_918124_916592

6. (3R)-3-Hydroxybutanoyl-[acyl-carrier protein]:NADP+ oxidoreductase, EC 1.1.1.100
   NADP + (R)-3-Hydroxybutanoyl-[acyl-carrier protein] <-> H+ + NADPH + Acetoacetyl-ACP  (cytosol)
   Genes: NZ_CP036532_1_1338063_1338797 or NZ_CP036532_1_441983_443503 or NZ_CP036532_1_918124_916592

7. (3R)-3-Hydroxybutanoyl-[acyl-carrier-protein] hydro-lyase, EC 4.2.1.59, 4.2.1.58, 4.2.1.60, 4.2.1.61
   (R)-3-Hydroxybutanoyl-[acyl-carrier protein] -> H2O + But-2-enoyl-[acyl-carrier protein]  (cytosol)
   Genes: NZ_CP036532_1_684224_683724

8. Butyryl-[acyl-carrier protein]:malonyl-CoA C-acyltransferase(decarboxylating, oxoacyl- and enoyl-reducing), EC 1.3.1.9
   H+ + NADH + But-2-enoyl-[acyl-carrier protein] -> NAD + Butyryl-ACP  (cytosol)
   Genes: NZ_CP036532_1_441983_443503 or NZ_CP036532_1_682438_681659 or NZ_CP036532_1_918124_916592 or NZ_CP036532_1_989057_988296

9. butyryl-[acyl-carrier protein]:malonyl-[acyl-carrier-protein] C-acyltransferase (decarboxylating), EC 2.3.1.179, 2.3.1.41
   H+ + Butyryl-ACP + Malonyl-acyl-carrierprotein- -> CO2 + 3-Oxohexanoyl-[acp] + ACP  (cytosol)
   Genes: NZ_CP036532_1_1339208_1340461 or NZ_CP036532_1_139637_140842 or NZ_CP036532_1_1434014_1434982 or NZ_CP036532_1_2526525_2527781 or NZ_CP036532_1_441983_443503 or NZ_CP036532_1_683691_682477 or NZ_CP036532_1_918124_916592

10. (3R)-3-Hydroxyhexanoyl-[acyl-carrier-protein]:NADP+ oxidoreductase, EC 1.1.1.100
   NADP + D-3-Hydroxyhexanoyl-[acp] <-> H+ + NADPH + 3-Oxohexanoyl-[acp]  (cytosol)
   Genes: NZ_CP036532_1_1338063_1338797 or NZ_CP036532_1_441983_443503 or NZ_CP036532_1_918124_916592

11. 3-hydroxyacyl-[acyl-carrier-protein] dehydratase (n-C4:0), EC 4.2.1.59, 4.2.1.58, 4.2.1.60, 4.2.1.61
   (R)-3-Hydroxyacyl-[acyl-carrier protein] <-> H2O + But-2-enoyl-[acyl-carrier protein]  (cytosol)
   Genes: NZ_CP036532_1_684224_683724

12. (3R)-3-Hydroxybutanoyl-[acyl-carrier-protein] hydro-lyase, EC 4.2.1.59, 4.2.1.58, 4.2.1.60, 4.2.1.61
   D-3-Hydroxyhexanoyl-[acp] <-> H2O + (2E)-Hexenoyl-[acp]  (cytosol)
   Genes: NZ_CP036532_1_441983_443503 or NZ_CP036532_1_684224_683724 or NZ_CP036532_1_918124_916592

13. Hexanoyl-[acyl-carrier protein]:malonyl-CoA C-acyltransferase(decarboxylating, oxoacyl- and enoyl-reducing), EC 1.3.1.9
   H+ + NADH + (2E)-Hexenoyl-[acp] -> NAD + Hexanoyl-ACP  (cytosol)
   Genes: NZ_CP036532_1_441983_443503 or NZ_CP036532_1_682438_681659 or NZ_CP036532_1_918124_916592 or NZ_CP036532_1_989057_988296

14. hexanoyl-[acyl-carrier protein]:malonyl-[acyl-carrier-protein] C-acyltransferase (decarboxylating), EC 2.3.1.179, 2.3.1.41
   H+ + Hexanoyl-ACP + Malonyl-acyl-carrierprotein- -> CO2 + 3-oxooctanoyl-acp + ACP  (cytosol)
   Genes: NZ_CP036532_1_1339208_1340461 or NZ_CP036532_1_139637_140842 or NZ_CP036532_1_1434014_1434982 or NZ_CP036532_1_2526525_2527781 or NZ_CP036532_1_441983_443503 or NZ_CP036532_1_683691_682477 or NZ_CP036532_1_918124_916592

15. (3R)-3-Hydroxyoctanoyl-[acyl-carrier-protein]:NADP+ oxidoreductase, EC 1.1.1.100
   NADP + (R)-3-Hydroxyoctanoyl-[acyl-carrier protein] <-> H+ + NADPH + 3-oxooctanoyl-acp  (cytosol)
   Genes: NZ_CP036532_1_1338063_1338797 or NZ_CP036532_1_441983_443503 or NZ_CP036532_1_918124_916592

16. (3R)-3-Hydroxypalmitoyl-[acyl-carrier-protein] hydro-lyase, EC 4.2.1.59, 4.2.1.58, 4.2.1.60, 4.2.1.61
   R-3-hydroxypalmitoyl-acyl-carrierprotein- <-> H2O + (2E)-Hexadecenoyl-[acp]  (cytosol)
   Genes: NZ_CP036532_1_441983_443503 or NZ_CP036532_1_684224_683724 or NZ_CP036532_1_918124_916592

17. Hexadecanoyl-[acyl-carrier protein]:malonyl-CoA C-acyltransferase(decarboxylating, oxoacyl- and enoyl-reducing), EC 1.3.1.9
   H+ + NADH + (2E)-Hexadecenoyl-[acp] -> NAD + hexadecanoyl-acp  (cytosol)
   Genes: NZ_CP036532_1_441983_443503 or NZ_CP036532_1_682438_681659 or NZ_CP036532_1_918124_916592 or NZ_CP036532_1_989057_988296

18. trans hexadecenoyl-[acp] reductase, EC 1.3.1.9
   H+ + NADH + (2E)-Hexadecenoyl-[acp] -> NAD + Palmitoyl-ACP  (cytosol)
   Genes: NZ_CP036532_1_682438_681659 or NZ_CP036532_1_989057_988296

19. 3-oxoacyl-[acyl-carrier-protein] synthase (n-C18:0), EC 2.3.1.179, 2.3.1.41
   H+ + Malonyl-acyl-carrierprotein- + Palmitoyl-ACP -> CO2 + ACP + 3-Oxooctadecanoyl-[acyl-carrier protein]  (cytosol)
   Genes: NZ_CP036532_1_1339208_1340461 or NZ_CP036532_1_139637_140842 or NZ_CP036532_1_2526525_2527781 or NZ_CP036532_1_683691_682477

20. 3-oxoacyl-[acyl-carrier-protein] reductase (n-C18:0), EC 1.1.1.100
   H+ + NADPH + 3-Oxooctadecanoyl-[acyl-carrier protein] <-> NADP + R-3-Hydroxyoctadecanoyl-acyl-carrierprotein-  (cytosol)
   Genes: NZ_CP036532_1_1338063_1338797

21. 3-hydroxyacyl-[acyl-carrier-protein] dehydratase (n-C18:0), EC 4.2.1.59, 4.2.1.58, 4.2.1.60, 4.2.1.61
   R-3-Hydroxyoctadecanoyl-acyl-carrierprotein- -> H2O + trans-octadec-2-enoyl-[acyl-carrier protein]  (cytosol)
   Genes: NZ_CP036532_1_684224_683724

22. (3R)-3-Hydroxybutanoyl-[acyl-carrier-protein] hydro-lyase, EC 4.2.1.59, 4.2.1.58, 4.2.1.60, 4.2.1.61
   (R)-3-Hydroxyoctanoyl-[acyl-carrier protein] -> H2O + (2E)-Octenoyl-[acp]  (cytosol)
   Genes: NZ_CP036532_1_441983_443503 or NZ_CP036532_1_684224_683724 or NZ_CP036532_1_918124_916592

23. Octanoyl-[acyl-carrier protein]:malonyl-CoA C-acyltransferase(decarboxylating, oxoacyl- and enoyl-reducing), EC 1.3.1.9
   H+ + NADH + (2E)-Octenoyl-[acp] -> NAD + Octanoyl-ACP  (cytosol)
   Genes: NZ_CP036532_1_441983_443503 or NZ_CP036532_1_682438_681659 or NZ_CP036532_1_918124_916592 or NZ_CP036532_1_989057_988296

24. Octanoyl-[acyl-carrier protein]:malonyl-[acyl-carrier-protein] C-acyltransferase (decarboxylating), EC 2.3.1.179, 2.3.1.41
   H+ + Octanoyl-ACP + Malonyl-acyl-carrierprotein- -> CO2 + 3-oxodecanoyl-acp + ACP  (cytosol)
   Genes: NZ_CP036532_1_1339208_1340461 or NZ_CP036532_1_139637_140842 or NZ_CP036532_1_1434014_1434982 or NZ_CP036532_1_2526525_2527781 or NZ_CP036532_1_441983_443503 or NZ_CP036532_1_683691_682477 or NZ_CP036532_1_918124_916592

25. (3R)-3-Hydroxydecanoyl-[acyl-carrier-protein]:NADP+ oxidoreductase, EC 1.1.1.100
   H+ + NADPH + 3-oxodecanoyl-acp -> NADP + (R)-3-Hydroxydecanoyl-[acyl-carrier protein]  (cytosol)
   Genes: NZ_CP036532_1_1338063_1338797 or NZ_CP036532_1_441983_443503 or NZ_CP036532_1_918124_916592

26. (3R)-3-Hydroxybutanoyl-[acyl-carrier-protein] hydro-lyase, EC 4.2.1.59, 4.2.1.58, 4.2.1.60, 4.2.1.61
   (R)-3-Hydroxydecanoyl-[acyl-carrier protein] <-> H2O + (2E)-Decenoyl-[acp]  (cytosol)
   Genes: NZ_CP036532_1_441983_443503 or NZ_CP036532_1_684224_683724 or NZ_CP036532_1_918124_916592

27. Decanoyl-[acyl-carrier protein]:malonyl-CoA C-acyltransferase(decarboxylating, oxoacyl- and enoyl-reducing), EC 1.3.1.9
   H+ + NADH + (2E)-Decenoyl-[acp] -> NAD + Decanoyl-ACP  (cytosol)
   Genes: NZ_CP036532_1_441983_443503 or NZ_CP036532_1_682438_681659 or NZ_CP036532_1_918124_916592 or NZ_CP036532_1_989057_988296

28. Decanoyl-[acyl-carrier protein]:malonyl-[acyl-carrier-protein] C-acyltransferase (decarboxylating), EC 2.3.1.179, 2.3.1.41
   H+ + Decanoyl-ACP + Malonyl-acyl-carrierprotein- -> CO2 + 3-oxododecanoyl-acp + ACP  (cytosol)
   Genes: NZ_CP036532_1_1339208_1340461 or NZ_CP036532_1_139637_140842 or NZ_CP036532_1_1434014_1434982 or NZ_CP036532_1_2526525_2527781 or NZ_CP036532_1_441983_443503 or NZ_CP036532_1_683691_682477 or NZ_CP036532_1_918124_916592

29. (3R)-3-Hydroxydodecanoyl-[acyl-carrier-protein]:NADP+ oxidoreductase, EC 1.1.1.100
   NADP + D-3-Hydroxydodecanoyl-[acp] <-> H+ + NADPH + 3-oxododecanoyl-acp  (cytosol)
   Genes: NZ_CP036532_1_1338063_1338797 or NZ_CP036532_1_441983_443503 or NZ_CP036532_1_918124_916592

30. (3R)-3-Hydroxypalmitoyl-[acyl-carrier-protein] hydro-lyase, EC 4.2.1.59, 4.2.1.58, 4.2.1.60, 4.2.1.61
   HMA <-> H2O + (2E)-Tetradecenoyl-[acp]  (cytosol)
   Genes: NZ_CP036532_1_441983_443503 or NZ_CP036532_1_684224_683724 or NZ_CP036532_1_918124_916592

31. Tetradecanoyl-[acyl-carrier protein]:malonyl-CoA C-acyltransferase(decarboxylating, oxoacyl- and enoyl-reducing), EC 1.3.1.9
   H+ + NADH + (2E)-Tetradecenoyl-[acp] -> NAD + Myristoyl-ACP  (cytosol)
   Genes: NZ_CP036532_1_441983_443503 or NZ_CP036532_1_682438_681659 or NZ_CP036532_1_918124_916592 or NZ_CP036532_1_989057_988296

32. Tetradecanoyl-[acyl-carrier protein]:malonyl-[acyl-carrier-protein] C-acyltransferase (decarboxylating), EC 2.3.1.179, 2.3.1.41
   H+ + Myristoyl-ACP + Malonyl-acyl-carrierprotein- -> CO2 + 3-oxohexadecanoyl-acp + ACP  (cytosol)
   Genes: NZ_CP036532_1_1339208_1340461 or NZ_CP036532_1_139637_140842 or NZ_CP036532_1_1434014_1434982 or NZ_CP036532_1_2526525_2527781 or NZ_CP036532_1_441983_443503 or NZ_CP036532_1_683691_682477 or NZ_CP036532_1_918124_916592

33. (3R)-3-Hydroxypalmitoyl-[acyl-carrier-protein]:NADP+ oxidoreductase, EC 1.1.1.100
   NADP + R-3-hydroxypalmitoyl-acyl-carrierprotein- <-> H+ + NADPH + 3-oxohexadecanoyl-acp  (cytosol)
   Genes: NZ_CP036532_1_1338063_1338797 or NZ_CP036532_1_441983_443503 or NZ_CP036532_1_918124_916592

34. acyl-[acyl-carrier-protein]:NAD+ oxidoreductase, EC 1.3.1.9
   H+ + NADH + trans-2,3-Dehydroacyl-[acyl-carrier protein] -> NAD + Acyl-[acyl-carrier protein]  (cytosol)
   Genes: NZ_CP036532_1_682438_681659 or NZ_CP036532_1_989057_988296

35. (3R)-3-Hydroxypalmitoyl-[acyl-carrier protein] hydro-lyase, EC 4.2.1.59, 4.2.1.58, 4.2.1.60, 4.2.1.61
   R-3-hydroxypalmitoyl-acyl-carrierprotein- <-> H2O + 2-Hexadecenoyl-[acyl-carrier protein]  (cytosol)
   Genes: NZ_CP036532_1_684224_683724

36. rxn07579, EC 1.3.1.9
   H+ + NADH + (2E)-Octadecenoyl-[acp] -> NAD + Stearoyl-[acyl-carrier protein]  (cytosol)
   Genes: NZ_CP036532_1_682438_681659 or NZ_CP036532_1_989057_988296

37. 3-oxoacyl-[acyl-carrier-protein] synthase (n-C12:1), EC 2.3.1.179, 2.3.1.41
   H+ + Malonyl-acyl-carrierprotein- + cis-dec-3-enoyl-[acyl-carrier protein] -> CO2 + ACP + 3-oxo-cis-dodec-5-enoyl-[acyl-carrier protein]  (cytosol)
   Genes: NZ_CP036532_1_1339208_1340461 or NZ_CP036532_1_139637_140842 or NZ_CP036532_1_2526525_2527781 or NZ_CP036532_1_683691_682477

38. 3-oxoacyl-[acyl-carrier-protein] reductase (n-C12:1), EC 1.1.1.100
   H+ + NADPH + 3-oxo-cis-dodec-5-enoyl-[acyl-carrier protein] <-> NADP + (R)-3-hydroxy-cis-dodec-5-enoyl-[acyl-carrier protein]  (cytosol)
   Genes: NZ_CP036532_1_1338063_1338797

39. 3-hydroxyacyl-[acyl-carrier-protein] dehydratase (n-C12:1), EC 4.2.1.59, 4.2.1.58, 4.2.1.60, 4.2.1.61
   (R)-3-hydroxy-cis-dodec-5-enoyl-[acyl-carrier protein] -> H2O + trans-3-cis-5-dodecenoyl-[acyl-carrier protein]  (cytosol)
   Genes: NZ_CP036532_1_684224_683724

40. enoyl-[acyl-carrier-protein] reductase (NADH) (n-C12:1), EC 1.3.1.9
   H+ + NADH + trans-3-cis-5-dodecenoyl-[acyl-carrier protein] <-> NAD + cis-dodec-5-enoyl-[acyl-carrier protein]  (cytosol)
   Genes: NZ_CP036532_1_682438_681659 or NZ_CP036532_1_989057_988296

41. 3-oxoacyl-[acyl-carrier-protein] synthase (n-C14:1), EC 2.3.1.179, 2.3.1.41
   H+ + Malonyl-acyl-carrierprotein- + cis-dodec-5-enoyl-[acyl-carrier protein] -> CO2 + ACP + 3-oxo-cis-myristol-7-eoyl-[acyl-carrier protein]  (cytosol)
   Genes: NZ_CP036532_1_1339208_1340461 or NZ_CP036532_1_139637_140842 or NZ_CP036532_1_2526525_2527781 or NZ_CP036532_1_683691_682477

42. 3-oxoacyl-[acyl-carrier-protein] reductase (n-C14:1), EC 1.1.1.100
   H+ + NADPH + 3-oxo-cis-myristol-7-eoyl-[acyl-carrier protein] <-> NADP + (R)-3-hydroxy-cis-myristol-7-eoyl-[acyl-carrier protein]  (cytosol)
   Genes: NZ_CP036532_1_1338063_1338797

43. 3-hydroxyacyl-[acyl-carrier-protein] dehydratase (n-C14:1), EC 4.2.1.59, 4.2.1.58, 4.2.1.60, 4.2.1.61
   (R)-3-hydroxy-cis-myristol-7-eoyl-[acyl-carrier protein] -> H2O + trans-3-cis-7-myristoleoyl-[acyl-carrier protein]  (cytosol)
   Genes: NZ_CP036532_1_684224_683724

44. enoyl-[acyl-carrier-protein] reductase (NADH) (n-C14:1), EC 1.3.1.9
   H+ + NADH + trans-3-cis-7-myristoleoyl-[acyl-carrier protein] <-> NAD + Tetradecenoyl-ACP  (cytosol)
   Genes: NZ_CP036532_1_682438_681659 or NZ_CP036532_1_989057_988296

45. 3-oxoacyl-[acyl-carrier-protein] synthase (n-C16:1), EC 2.3.1.179, 2.3.1.41
   H+ + Malonyl-acyl-carrierprotein- + Tetradecenoyl-ACP -> CO2 + ACP + 3-oxo-cis-palm-9-eoyl-[acyl-carrier protein]  (cytosol)
   Genes: NZ_CP036532_1_1339208_1340461 or NZ_CP036532_1_139637_140842 or NZ_CP036532_1_2526525_2527781 or NZ_CP036532_1_683691_682477

46. 3-oxoacyl-[acyl-carrier-protein] reductase (n-C16:1), EC 1.1.1.100
   H+ + NADPH + 3-oxo-cis-palm-9-eoyl-[acyl-carrier protein] <-> NADP + (R)-3-hydroxy-cis-palm-9-eoyl-[acyl-carrier protein]  (cytosol)
   Genes: NZ_CP036532_1_1338063_1338797

47. 3-hydroxyacyl-[acyl-carrier-protein] dehydratase (n-C16:1), EC 4.2.1.59, 4.2.1.58, 4.2.1.60, 4.2.1.61
   (R)-3-hydroxy-cis-palm-9-eoyl-[acyl-carrier protein] -> H2O + trans-3-cis-9-palmitoleoyl-[acyl-carrier protein]  (cytosol)
   Genes: NZ_CP036532_1_684224_683724

48. enoyl-[acyl-carrier-protein] reductase (NADH) (n-C16:1), EC 1.3.1.9
   H+ + NADH + trans-3-cis-9-palmitoleoyl-[acyl-carrier protein] <-> NAD + Hexadecenoyl-ACP  (cytosol)
   Genes: NZ_CP036532_1_682438_681659 or NZ_CP036532_1_989057_988296

49. 3-oxoacyl-[acyl-carrier-protein] synthase (n-C18:1), EC 2.3.1.179, 2.3.1.41
   H+ + Malonyl-acyl-carrierprotein- + Hexadecenoyl-ACP -> CO2 + ACP + 3-oxo-cis-vacc-11-enoyl-[acyl-carrier protein]  (cytosol)
   Genes: NZ_CP036532_1_1339208_1340461 or NZ_CP036532_1_139637_140842 or NZ_CP036532_1_2526525_2527781 or NZ_CP036532_1_683691_682477

50. 3-oxoacyl-[acyl-carrier-protein] reductase (n-C18:1), EC 1.1.1.100
   H+ + NADPH + 3-oxo-cis-vacc-11-enoyl-[acyl-carrier protein] <-> NADP + (R)-3-hydroxy-cis-vacc-11-enoyl-[acyl-carrier protein]  (cytosol)
   Genes: NZ_CP036532_1_1338063_1338797

51. 3-hydroxyacyl-[acyl-carrier-protein] dehydratase (n-C18:1), EC 4.2.1.59, 4.2.1.58, 4.2.1.60, 4.2.1.61
   (R)-3-hydroxy-cis-vacc-11-enoyl-[acyl-carrier protein] -> H2O + trans-3-cis-11-vacceoyl-[acyl-carrier protein]  (cytosol)
   Genes: NZ_CP036532_1_684224_683724

52. enoyl-[acyl-carrier-protein] reductase (NADH) (n-C18:1), EC 1.3.1.9
   H+ + NADH + trans-3-cis-11-vacceoyl-[acyl-carrier protein] <-> NAD + Octadecenoyl-ACP  (cytosol)
   Genes: NZ_CP036532_1_682438_681659 or NZ_CP036532_1_989057_988296

53. beta-ketoacyl-ACP synthase (2), EC 2.3.1.180
   H+ + Acetyl-CoA + Malonyl-acyl-carrierprotein- -> CO2 + CoA + Acetoacetyl-ACP  (cytosol)
   Genes: NZ_CP036532_1_1434014_1434982

54. b-ketoacyl synthetase (Iso-C14:0), EC 2.3.1.179, 2.3.1.41
   12 H+ + 8 NADPH + 4 Malonyl-acyl-carrierprotein- + Iso-C6:0 ACP -> 4 H2O + 4 CO2 + 8 NADP + 4 ACP + Iso-C14:0 ACP  (cytosol)
   Genes: NZ_CP036532_1_1339208_1340461 or NZ_CP036532_1_139637_140842 or NZ_CP036532_1_2526525_2527781 or NZ_CP036532_1_683691_682477

55. b-ketoacyl synthetase (Iso-C15:0), EC 2.3.1.179, 2.3.1.41
   12 H+ + 8 NADPH + 4 Malonyl-acyl-carrierprotein- + Iso-C7:0 ACP -> 4 H2O + 4 CO2 + 8 NADP + 4 ACP + iso-C15:0 ACP  (cytosol)
   Genes: NZ_CP036532_1_1339208_1340461 or NZ_CP036532_1_139637_140842 or NZ_CP036532_1_2526525_2527781 or NZ_CP036532_1_683691_682477

56. b-ketoacyl synthetase (C15:0), EC 2.3.1.179, 2.3.1.41
   15 H+ + 10 NADPH + 5 Malonyl-acyl-carrierprotein- + Fatty Acid (n-C5:0 ACP) -> 5 H2O + 5 CO2 + 10 NADP + 5 ACP + pentadecanoyl-ACP (n-C15:0ACP)  (cytosol)
   Genes: NZ_CP036532_1_1339208_1340461 or NZ_CP036532_1_139637_140842 or NZ_CP036532_1_2526525_2527781 or NZ_CP036532_1_683691_682477

57. b-ketoacyl synthetase (Iso-C16:0), EC 2.3.1.179, 2.3.1.41
   15 H+ + 10 NADPH + 5 Malonyl-acyl-carrierprotein- + Iso-C6:0 ACP -> 5 H2O + 5 CO2 + 10 NADP + 5 ACP + Iso-C16:0 ACP  (cytosol)
   Genes: NZ_CP036532_1_1339208_1340461 or NZ_CP036532_1_139637_140842 or NZ_CP036532_1_2526525_2527781 or NZ_CP036532_1_683691_682477

58. b-ketoacyl synthetase (C17:0), EC 2.3.1.179, 2.3.1.41
   18 H+ + 12 NADPH + 6 Malonyl-acyl-carrierprotein- + Fatty Acid (n-C5:0 ACP) -> 6 H2O + 6 CO2 + 12 NADP + 6 ACP + heptadecanoyl-ACP (n-C17:0ACP)  (cytosol)
   Genes: NZ_CP036532_1_1339208_1340461 or NZ_CP036532_1_139637_140842 or NZ_CP036532_1_2526525_2527781 or NZ_CP036532_1_683691_682477

59. MALONYL-ACPDECARBOX-RXN, EC 2.3.1.179, 2.3.1.41
   H+ + Malonyl-acyl-carrierprotein- -> CO2 + Acetyl-ACP  (cytosol)
   Genes: NZ_CP036532_1_1339208_1340461 or NZ_CP036532_1_139637_140842 or NZ_CP036532_1_2526525_2527781 or NZ_CP036532_1_683691_682477

Genes: NZ_CP036532_1_441983_443503, NZ_CP036532_1_682438_681659, NZ_CP036532_1_918124_916592, NZ_CP036532_1_989057_988296, NZ_CP036532_1_684224_683724, NZ_CP036532_1_1338063_1338797, NZ_CP036532_1_1339208_1340461, NZ_CP036532_1_139637_140842, NZ_CP036532_1_1434014_1434982, NZ_CP036532_1_2526525_2527781, NZ_CP036532_1_683691_682477